MapMan bin: Photosynthesis > photophosphorylation > photosystem II > assembly > LHCII-stabilizing factor  (SEP3)
Species: Brachypodium distachyon
Database: MapMan bin assignment (PLAZA 5.0)
Identifier: 1.1.1.3.23
Parent bin: Photosynthesis > photophosphorylation > photosystem II > assembly

Genes assigned to this bin (1):
- LOC100830126 (light-harvesting complex-like protein 3 isotype 2, chloroplastic)
